RNA degradation - Vreelandella sulfidaeris
KEGG pathway hsr03018
Organism: Vreelandella sulfidaeris (Prokaryotes > Bacteria > other Gammaproteobacteria > Vreelandella)
Genes are placed on KEGG's reference pathway by orthology. The organism may not use every step.
Class: Genetic Information Processing > Folding, sorting and degradation

[Genes]
HSBAA_25210: hypothetical protein [K08300; EC 3.1.26.12]
HSBAA_10550: hypothetical protein [K01689; EC 4.2.1.11]
HSBAA_10560: hypothetical protein [K01689; EC 4.2.1.11]
pnp (HSBAA_05530): polyribonucleotide nucleotidyltransferase [K00962; EC 2.7.7.8]
HSBAA_43940: hypothetical protein [K12573; EC 3.1.13.1]
HSBAA_43950: hypothetical protein [K12573; EC 3.1.13.1]
HSBAA_14240: hypothetical protein [K05592; EC 5.6.2.7]
HSBAA_38820: hypothetical protein [K03628]
rho (HSBAA_07670): transcription termination factor Rho [K03628]
HSBAA_05110: hypothetical protein [K04043]
HSBAA_27890: hypothetical protein [K04077; EC 5.6.1.7]
HSBAA_23590: hypothetical protein [K03666]
HSBAA_29310: hypothetical protein [K03666]
HSBAA_53610: hypothetical protein [K00937; EC 2.7.4.1]
pcnB (HSBAA_05620): poly(A) polymerase I [K00970; EC 2.7.7.19]
